Exchange and demand reactions in Mycoplasma wenyonii str Massachusetts
Subsystem of EMBL GEMs Mycoplasma wenyonii str Massachusetts, a genome-scale metabolic model of Mycoplasma wenyonii str Massachusetts. It holds 67 reactions.

Boundary reactions, extracellular space, both ways: (S)-Propane-1,2-diol; D-Glucose; H2O; H+; L-Leucine; L-Alanine; Chloride; Acetaldehyde; Phosphate; Riboflavin; Ammonium; Aminoimidazole-riboside; L-Glutamine; Glycine; L-Serine; L-Threonine; L-Arginine; AMP; Cys-Gly; Fe3+; L-Lysine; L-Aspartate; L-Phenylalanine; Potassium; Benzoate; Calcium; Citrate; Magnesium; Mn2+; Co2+; Zinc; CO2; Coenzyme A; Cu2+; O2; Deoxyguanosine; H2; Fe2+; Folate; D-Fructose; Fumarate; Galactitol; GMP; Guanine; Hydrogen sulfide; L-Histidine; Isocitrate; L-Isoleucine; L-Lactate; D-Mannose 1-phosphate; L-Methionine; Undecaprenyl-diphospho-N-acetylmuramoyl-(N-acetylglucosamine)-L-ala-D-glu-meso-2,6-diaminopimeloyl-D-ala-D-ala; Nicotinate; NMN; UMP; L-Prolinylglycine; Pyridoxamine; Pyridoxal; L-Tryptophan; L-Tyrosine; L-Valine; Sulfur; Thiamin; Thymidine; Thymine; Xanthine; Xanthosine.